Organism: Arabidopsis lyrata
Source: AlyrataCyc enzyme list, placed on PMN pathways by enzyme name (computationally predicted pathway/genome database)

Reactions in order:
1. 2 H2O + UTP => 2 H+ + 2 phosphate + UMP (EC 3.6.1.5)
   no enzyme is linked to this step in the database
2. UMP + H2O => uridine + phosphate (EC 3.1.3.5)
   no enzyme is linked to this step in the database
3. 2 H2O + CTP => 2 H+ + 2 phosphate + CMP (EC 3.6.1.5)
   no enzyme is linked to this step in the database
4. CMP + H2O => cytidine + phosphate (EC 3.1.3.91, 3.1.3.5)
   enzyme: CMP phosphatase, encoded by AL4G35960
5. ATP + UTP + L-glutamine + H2O => 2 H+ + ADP + phosphate + CTP + L-glutamate (EC 6.3.4.2)
   enzyme: CTP synthetase, encoded by AL6G48680, AL6G51050, AL7G33580, AL3G24340, AL4G30900, AL2G24370, AL2G24450, AL1G37700, AL1G45000

Genes (10): AL4G35960, AL6G48680, AL6G51050, AL7G33580, AL3G24340, AL4G30900, AL2G24370, AL2G24450, AL1G37700, AL1G45000

The pathway described above is: UTP and CTP dephosphorylation I

Identifier: PWY-7185
Synonyms: pyrimidine nucleotides dephosphorylation
Pathway class: UTP and CTP Dephosphorylation
Linked pathways: UTP -> superpathway of pyrimidine ribonucleotides de novo biosynthesis
Evidence in the reference record: computational

Summary (from the reference record of this pathway):
General Background The de novo pathway of pyrimidine nucleotide synthesis produces only the uridine ribonucleotide UMP. All other ribo- and deoxyribonucleotides have to be derived from that nucleotide. Neither UMP nor UDP can be directly converted to CMP or CDP, respectively. The only uridine-based nucleotide that can be converted to a cytidine-based nucleotide is the triphosphate form UTP. Thus the conversion of uridine-based nucleotides to cytidine-based nucleotides involves the phosphorylation of the de novo-synthesized UMP to UTP and its conversion to CTP (see UTP and CTP de novo biosynthesis). Since the mono- and diphosphate forms are essential for protein and lipid glycosylation reactions (for example, in compounds such as CDP-glycerol and CMP-3-deoxy-β-D-manno-octulosonate), nucleotide triphosphates need to be dephosphorylated to the mono- and diphosphate forms. There are many enzymes that catalyze phosphorylation, dephosphorylation, and amination of pyrimidine nucleotides, and these enzymes are often restricted to specific taxonomic groups. Thus, several pathway variants exist in MetaCyc to describe these transformations. About This Pathway This pathway is predicted to occur only in eukaryotes and thermophilic bacteria and archaea, since one of its key enzymes, EC 3.6.1.15, nucleoside-triphosphatase, is not present in mesophilic bacteria (note that in this pathway display, the reactions of this enzyme are actually labeled as [EC 3.6.1.5]). This enzyme removes the terminal phosphate group from nucleoside triphosphates, generating the corresponding diphophates. Even though the enzymes EC 6.3.4.2, CTP synthase (glutamine hydrolysing), CTP synthase, and EC 3.1.3.5, 5′-nucleotidase, 5′-nucleotidase, have not been studied in plants at this time, they are predicted to function in them [PMID 16669783].
